One subsystem of Gut microbiome atlas model msp_0149, a genome-scale metabolic model of unclassified Bacteroides (metagenomic species pangenome msp_0149): 3 reactions.
The model file names no subsystems; reactions are grouped by the subsystem or pathway that their identifiers have in BiGG, VMH, KEGG or MetaCyc, so a group may be only a fragment of its pathway.

1. rxn07679, EC 4.2.1.17, 4.2.1.74
   H2O + trans-2-Enoyl-OPC8-CoA → 3-Hydroxy-OPC8-CoA  (cytosol)

2. rxn07683, EC 4.2.1.17, 4.2.1.74
   H2O + trans-2-Enoyl-OPC6-CoA → 3-Hydroxy-OPC6-CoA  (cytosol)

3. rxn07687, EC 4.2.1.17, 4.2.1.74
   H2O + trans-2-Enoyl-OPC4-CoA → 3-Hydroxy-OPC4-CoA  (cytosol)

Subsystem: alpha-Linolenic acid metabolism